Glycerol degradation via glycerol kinase pathway in Odontophorus gujanensis

Class: Polyol metabolism. Proteins placed by automatic annotation (unreviewed entries).

Other members. Genes: Gk_0 (ODOGUJ_R10913, A0A7K9Y4B0), Gk_1 (ODOGUJ_R01288, A0A7K9Z4S1)
